MapMan bin: Carbohydrate metabolism > sucrose metabolism
Species: Physcomitrium patens
Database: MapMan bin assignment (PLAZA 5.0)
Identifier: 3.1
Parent bin: Carbohydrate metabolism
Child terms with annotated genes: Carbohydrate metabolism > sucrose metabolism > triose-phosphate translocation (2); Carbohydrate metabolism > sucrose metabolism > biosynthesis (23); Carbohydrate metabolism > sucrose metabolism > translocation (2); Carbohydrate metabolism > sucrose metabolism > degradation (36); Carbohydrate metabolism > sucrose metabolism > regulation of sucrose/starch partitioning (4)

Carbohydrate metabolism > sucrose metabolism > triose-phosphate translocation (2):
- LOC112289919 (triose phosphate/phosphate translocator, chloroplastic)
- Pp3c12_10640

Carbohydrate metabolism > sucrose metabolism > biosynthesis (23):
LOC112275244 LOC112275992 LOC112276303 LOC112277516 LOC112277588 LOC112278816 LOC112279272 LOC112282436 LOC112286574 LOC112286803 LOC112287275 LOC112288223 LOC112288713 LOC112290168 LOC112290176 LOC112291548 LOC112292429 LOC112292683 LOC112293410 LOC112293715 LOC112295250 Pp3c19_6350 Pp3c6_18070

Carbohydrate metabolism > sucrose metabolism > translocation (2):
LOC112285761 LOC112276956

Carbohydrate metabolism > sucrose metabolism > degradation (36):
LOC112272772, LOC112273179, LOC112273988, LOC112274461, LOC112274666, LOC112274677, LOC112275506, LOC112276147, LOC112276533, LOC112278449, LOC112278758, LOC112279070, LOC112280000, LOC112281286, LOC112282689, LOC112283359, LOC112283601, LOC112283925, LOC112286038, LOC112286164, LOC112287296, LOC112287299, LOC112287694, LOC112287863, LOC112289869,
LOC112291479, LOC112291600, LOC112292097, LOC112292329, LOC112293243, LOC112293591, LOC112294450, LOC112296150, Pp3c15_12840, Pp3c18_12510, Pp3c1_32570

Carbohydrate metabolism > sucrose metabolism > regulation of sucrose/starch partitioning (4):
- LOC112274527 (6-phosphofructo-2-kinase/fructose-2,6-bisphosphatase)
- LOC112277485 (6-phosphofructo-2-kinase/fructose-2,6-bisphosphatase)
- LOC112293749 (6-phosphofructo-2-kinase/fructose-2,6-bisphosphatase)
- LOC112295716 (6-phosphofructo-2-kinase/fructose-2,6-bisphosphatase-like)
